7-cyano-7-deazaguanine biosynthesis in Candidatus Campylobacter infans

Class: Purine metabolism. Proteins placed by automatic annotation (unreviewed entries).

Member: 6-carboxytetrahydropterin synthase (EC 4.1.2.50). Genes: queD (CINF_0088, A0A7H9CG85)
  7,8-dihydroneopterin 3'-triphosphate + H2O = 6-carboxy-5,6,7,8-tetrahydropterin + triphosphate + acetaldehyde + 2 H(+) [RHEA:27966]
Member: 7-carboxy-7-deazaguanine synthase (EC 4.3.99.3). Genes: queE (CINF_0089, A0A7H9CFB5)
  6-carboxy-5,6,7,8-tetrahydropterin + H(+) = 7-carboxy-7-carbaguanine + NH4(+) [RHEA:27974]
Member: 7-cyano-7-deazaguanine synthase (EC 6.3.4.20). Genes: queC (CINF_0157, A0A7H9CHI5)
  7-carboxy-7-carbaguanine + NH4(+) + 2 ATP = 7-cyano-7-carbaguanine + 2 AMP + 2 diphosphate + 2 H(+) [RHEA:27982]
